Malonyl-CoA biosynthesis in Paenibacillus mucilaginosus 3016

Class: Lipid metabolism. Proteins placed by automatic annotation (unreviewed entries).

Sub-pathway: malonyl-CoA from acetyl-CoA
Step 1 of 1: biotin carboxylase (EC 6.3.4.14). Genes: PM3016_2915 (H6NL78)
  N(6)-biotinyl-L-lysyl-[protein] + hydrogencarbonate + ATP = N(6)-carboxybiotinyl-L-lysyl-[protein] + ADP + phosphate + H(+) [RHEA:13501]
Step 1 of 1: acetyl-CoA carboxytransferase (EC 2.1.3.15). Genes: accD (PM3016_1593, H6N9Y6), accA (PM3016_1594, H6N9Y7)
  N(6)-carboxybiotinyl-L-lysyl-[protein] + acetyl-CoA = N(6)-biotinyl-L-lysyl-[protein] + malonyl-CoA [RHEA:54728]
